Protein ubiquitination in Muntiacus reevesi

Class: Protein modification. Proteins placed by automatic annotation (unreviewed entries).

Member: small monomeric GTPase (EC 3.6.5.2). Genes: FD755_005292 (A0A5J5MT74), FD755_021286 (A0A5N3X1H2)
  GTP + H2O = GDP + phosphate + H(+) [RHEA:19669]
Member: non-specific serine/threonine protein kinase (EC 2.7.11.1). Genes: FD755_010280 (A0A5N3XXL7)
  L-threonyl-[protein] + ATP = O-phospho-L-threonyl-[protein] + ADP + H(+) [RHEA:46608]
  L-seryl-[protein] + ATP = O-phospho-L-seryl-[protein] + ADP + H(+) [RHEA:17989]
Member. Genes: FD755_014360 (A0A5N3XK28)
  L-glutamyl-[protein] + NAD(+) = 5-O-(ADP-D-ribosyl)-L-glutamyl-[protein] + nicotinamide [RHEA:58224]
Other members. Genes: FD755_007017 (A0A5J5MGB8), FD755_007513 (A0A5J5MHU5), FD755_007196 (A0A5J5MIT0), FD755_008149 (A0A5J5MIV4), FD755_007175 (A0A5J5MJ21), FD755_008018 (A0A5J5MJ71), FD755_007335 (A0A5J5MJK0), FD755_008348 (A0A5J5MK09), FD755_008407 (A0A5J5MK66), FD755_008527 (A0A5J5MKI8), FD755_007886 (A0A5J5MKL8), FD755_007885 (A0A5J5ML69), FD755_007995 (A0A5J5MLP6), FD755_007672 (A0A5J5MLS3), FD755_009198 (A0A5J5MMI3), FD755_003451 (A0A5J5MMX5), FD755_008575 (A0A5J5MNA8), FD755_003681 (A0A5J5MNI5), FD755_003885 (A0A5J5MNT5), FD755_003409 (A0A5J5MPN4), FD755_004651 (A0A5J5MRC0), FD755_004374 (A0A5J5MRI4), FD755_004732 (A0A5J5MRP6), FD755_004239 (A0A5J5MS94), FD755_003500 (A0A5J5MSK4), FD755_005627 (A0A5J5MTW9), FD755_005827 (A0A5J5MUK6), FD755_006047 (A0A5J5MV28), FD755_006352 (A0A5J5MWL8), FD755_005819 (A0A5J5MWU1), FD755_005973 (A0A5J5MWX0), FD755_006512 (A0A5J5MX48), FD755_005999 (A0A5J5MXA1), FD755_000377 (A0A5J5MYM9), FD755_000120 (A0A5J5MZD9), FD755_005960 (A0A5J5N090), FD755_000135 (A0A5J5N0H4), FD755_000540 (A0A5J5N0P8), FD755_006450 (A0A5J5N1U0), FD755_001627 (A0A5J5N1Z0), FD755_002154 (A0A5J5N3F6), FD755_000536 (A0A5J5N4U8), FD755_001845 (A0A5J5N5M8), FD755_002822 (A0A5J5N5N4), FD755_025361 (A0A5N3UN04), FD755_024814 (A0A5N3UTJ0), FD755_024751 (A0A5N3UUJ7), FD755_024623 (A0A5N3UVS9), FD755_024595 (A0A5N3UVY6), FD755_024228 (A0A5N3VA05), FD755_024149 (A0A5N3VD53), FD755_023841 (A0A5N3VVT1), FD755_023158 (A0A5N3VY31), FD755_022948 (A0A5N3VYZ0), FD755_022136 (A0A5N3VZ59), FD755_023766 (A0A5N3VZJ1), FD755_022509 (A0A5N3W0R8), FD755_021907 (A0A5N3W1H7), FD755_022881 (A0A5N3W1X0), FD755_022009 (A0A5N3W1Y7), FD755_022029 (A0A5N3W202), FD755_022008 (A0A5N3W224), FD755_021546 (A0A5N3W2X2), FD755_022342 (A0A5N3W3F1), FD755_022731 (A0A5N3W3P9), FD755_022512 (A0A5N3W3Y0), FD755_020925 (A0A5N3X152), FD755_021045 (A0A5N3X1G8), FD755_021364 (A0A5N3X1N8), FD755_020887 (A0A5N3X1Q3), FD755_020183 (A0A5N3X2J3), FD755_020829 (A0A5N3X341), FD755_020165 (A0A5N3X3E5), FD755_020520 (A0A5N3X476), FD755_020770 (A0A5N3X4W3), FD755_019405 (A0A5N3X5E4), FD755_021060 (A0A5N3X5Q3), FD755_018496 (A0A5N3X5V1), FD755_019267 (A0A5N3X5Z8), FD755_019683 (A0A5N3X660), FD755_019803 (A0A5N3X6G5), FD755_018983 (A0A5N3X766), FD755_017974 (A0A5N3X848), FD755_018434 (A0A5N3X973), FD755_018297 (A0A5N3X9F4), FD755_019262 (A0A5N3XA46), FD755_018031 (A0A5N3XA75), FD755_017035 (A0A5N3XA84), FD755_018148 (A0A5N3XAK3), FD755_018320 (A0A5N3XB21), FD755_017355 (A0A5N3XB51), FD755_018418 (A0A5N3XB76), FD755_017633 (A0A5N3XB94), FD755_017036 (A0A5N3XBP6), FD755_017775 (A0A5N3XCC5), FD755_016439 (A0A5N3XCP9), FD755_016806 (A0A5N3XCY4), FD755_016905 (A0A5N3XCZ5), FD755_015860 (A0A5N3XD51), FD755_016819 (A0A5N3XDS3), FD755_017768 (A0A5N3XDU6), FD755_016720 (A0A5N3XEV7), FD755_016055 (A0A5N3XEX3), FD755_016265 (A0A5N3XFH3), FD755_015355 (A0A5N3XG31), FD755_016258 (A0A5N3XGU3), FD755_015427 (A0A5N3XHD4), FD755_015059 (A0A5N3XHL2), FD755_015609 (A0A5N3XHX9), RNF168 (FD755_014000, A0A5N3XJ24), FD755_014485 (A0A5N3XJD1), FD755_014986 (A0A5N3XJS9), FD755_014518 (A0A5N3XJW8), FD755_015076 (A0A5N3XK05), FD755_014359 (A0A5N3XKC7), FD755_014173 (A0A5N3XL14), FD755_013726 (A0A5N3XMA4), FD755_013420 (A0A5N3XMQ7), FD755_012250 (A0A5N3XNT7), FD755_013642 (A0A5N3XP96), FD755_012588 (A0A5N3XPJ1), FD755_012678 (A0A5N3XPT8), FD755_012867 (A0A5N3XQ44), FD755_013745 (A0A5N3XQC5), FD755_012345 (A0A5N3XR06), FD755_012296 (A0A5N3XRG3), FD755_010953 (A0A5N3XRK3), FD755_012713 (A0A5N3XRS0), FD755_011056 (A0A5N3XRZ5), FD755_012833 (A0A5N3XS39), FD755_011195 (A0A5N3XSQ7), FD755_011245 (A0A5N3XSY4), FD755_010830 (A0A5N3XTA1), FD755_011020 (A0A5N3XTR9), FD755_011763 (A0A5N3XTZ4), FD755_011309 (A0A5N3XU84), FD755_011349 (A0A5N3XUC8), FD755_011359 (A0A5N3XUD9), FD755_009508 (A0A5N3XVG4), FD755_011780 (A0A5N3XW16), FD755_009659 (A0A5N3XW96), FD755_009827 (A0A5N3XWD8), FD755_009839 (A0A5N3XX09), FD755_009881 (A0A5N3XX39), FD755_010148 (A0A5N3XXB6), FD755_010310 (A0A5N3XXP8), FD755_010272 (A0A5N3XXT7), FD755_009873 (A0A5N3XY55), FD755_010447 (A0A5N3XY56), FD755_009706 (A0A5N3XY71), FD755_010003 (A0A5N3XYG7), FD755_010567 (A0A5N3XYI0), FD755_010005 (A0A5N3XYJ5), FD755_009826 (A0A5N3XYJ8), FD755_010632 (A0A5N3XYU4), FD755_010156 (A0A5N3XZE0)
